Organism: Acinetobacter piscicola. Proteins placed by automatic annotation (unreviewed entries).

Member: 3-carboxyethylcatechol 2,3-dioxygenase (EC 1.13.11.16). Genes: G0028_16735 (A0A4Q4H5E9)
  3-(2,3-dihydroxyphenyl)propanoate + O2 = (2Z,4E)-2-hydroxy-6-oxonona-2,4-dienedioate + H(+) [RHEA:23840]
  (2E)-3-(2,3-dihydroxyphenyl)prop-2-enoate + O2 = (2Z,4E,7E)-2-hydroxy-6-oxonona-2,4,7-trienedioate + H(+) [RHEA:25054]

Pathway: 3-phenylpropanoate degradation (aromatic compound metabolism) in Acinetobacter piscicola.
